23 > 1 > 6 > 1
Solanum tuberosum, MapMan bin assignment (Mercator4 v7, UniTato)

Identifier: 23.1.6.1
Parent bin: Protein translocation > chloroplast > thylakoid membrane Tat translocation system

Genes assigned to this bin (1):
- Soltu.DM.01G036490
